Organism: Triticum turgidum
Source: MapMan bin assignment (PLAZA 5.0)

Genes assigned to this bin (2):
- TRITD4Av1G067680
- TRITD4Bv1G108240

MapMan bin: Multi-process regulation > Rop-GTPase regulatory system > RopGEF guanine nucleotide exchange factor activities > exchange factor (DHR2)
Identifier: 27.4.3.2
Parent bin: Multi-process regulation > Rop-GTPase regulatory system > RopGEF guanine nucleotide exchange factor activities
